Pathway: Viral life cycle - HIV-1 - Acinetobacter sp. BHS4
KEGG pathway acie03250
Organism: Acinetobacter sp. BHS4 (Prokaryotes > Bacteria > other Gammaproteobacteria > Acinetobacter)
The steps and any description are KEGG's general ones. This genome's genes are matched to them by orthology.
Class: Genetic Information Processing > Information processing in viruses

Genes:
- KIP84_18510: peptidyl-prolyl cis-trans isomerase [K03767; EC 5.2.1.8]
